Organism: Carpinus fangiana
Source: MapMan bin assignment (PLAZA 5.0)

Genes assigned to this bin (1):
- Cfa002487

MapMan bin: Coenzyme metabolism > thiamine pyrophosphate biosynthesis > hydroxymethylpyrimidine diphosphate biosynthesis > thiamine monophosphate phosphatase (Th2)
Identifier: 7.2.1.3
Parent bin: Coenzyme metabolism > thiamine pyrophosphate biosynthesis > hydroxymethylpyrimidine diphosphate biosynthesis
